Glyoxylate and dicarboxylate metabolism in Pseudactinobacillus ducreyi
Subsystem of 730.26 (emmamglass/ProbioticsAndWomensHealth), a genome-scale metabolic model of Pseudactinobacillus ducreyi. It holds 5 reactions and 10 genes.
The model file names no subsystems; reactions are grouped by the subsystem or pathway that their identifiers have in BiGG, VMH, KEGG or MetaCyc, so a group may be only a fragment of its pathway.
The model names genes by KEGG entries, such as hdu:HD_1623. These are probably homologs, not this organism's own genes.

1. Aminomethyltransferase (rxn19763_c), EC 1.4.4.2, 1.8.1.4, 2.1.2.10
   Glycine + Tetrahydrofolate + NAD <-> 5-10-Methylenetetrahydrofolate + NADH + CO2 + NH3  (cytosol)
   Genes: hdu:HD_1623 or bsed:DN745_17140

2. Nad+ Oxidoreductase (rxn33328_c), EC 1.17.1.9, 1.2.1.2
   Formate + NAD -> NADH + CO2  (cytosol)
   Genes: hdu:HD_1111 or cpau:EHF44_02630 or asi:ASU2_05270 or apl:APL_0894 or apor:DDU33_09870

3. Phosphoglycolate Phosphatase, Glyoxysomal (rxn35247_c), EC 3.1.3.18
   2-Phosphoglycolate + H2O -> Glycolate + Phosphate  (cytosol)
   Genes: hdu:HD_0176

4. (S)-2-Hydroxy-Acid Oxidase (rxn34231_c), EC 1.1.3.15
   O2 + Glycolate -> H2O2 + Glyoxalate  (cytosol)
   Genes: actw:F7P10_35280

5. CAT (rxn31381_c), EC 1.11.1.21, 1.11.1.6
   2 H2O2 -> 2 H2O + O2  (cytosol)
   Genes: rsa:RSal33209_0845

Genes: hdu:HD_1623, bsed:DN745_17140, hdu:HD_1111, cpau:EHF44_02630, asi:ASU2_05270, apl:APL_0894, apor:DDU33_09870, hdu:HD_0176, rsa:RSal33209_0845, actw:F7P10_35280